Carbon fixation in photosynthetic organisms - Hydrogenibacillus sp. N12
KEGG pathway hyi00710
Organism: Hydrogenibacillus sp. N12 (Prokaryotes > Bacteria > Bacilli > Hydrogenibacillus)
Derived from the reference map by orthology, which does not show that the pathway is active here.
Class: Metabolism > Energy metabolism

Reductive pentose phosphate cycle (Calvin cycle) (module M00165, complete in this genome)
1) CO2 + D-Ribulose 1,5-bisphosphate => 3-Phospho-D-glycerate. D-Ribulose 1,5-bisphosphate + CO2 + H2O <=> 2 3-Phospho-D-glycerate (R00024, EC 4.1.1.39). Catalysed by ribulose-bisphosphate carboxylase large chain: K2M58_03125; ribulose-bisphosphate carboxylase small chain: K2M58_03130.
2) 3-Phospho-D-glycerate => 3-Phospho-D-glyceroyl phosphate. ATP + 3-Phospho-D-glycerate <=> ADP + 3-Phospho-D-glyceroyl phosphate (R01512, EC 2.7.2.3). Catalysed by phosphoglycerate kinase: K2M58_10980.
3) 3-Phospho-D-glyceroyl phosphate => D-Glyceraldehyde 3-phosphate. D-Glyceraldehyde 3-phosphate + Orthophosphate + NAD+ <=> 3-Phospho-D-glyceroyl phosphate + NADH + H+ (R01061, EC 1.2.1.12). Catalysed by glyceraldehyde 3-phosphate dehydrogenase (phosphorylating): gap (K2M58_03110), gap (K2M58_10200), gap (K2M58_10985).
4) D-Glyceraldehyde 3-phosphate <=> Glycerone phosphate (R01015, EC 5.3.1.1). Catalysed by triosephosphate isomerase (TIM): tpiA (K2M58_10975).
5) D-Glyceraldehyde 3-phosphate + Glycerone phosphate => D-Fructose 1,6-bisphosphate. D-Fructose 1,6-bisphosphate <=> Glycerone phosphate + D-Glyceraldehyde 3-phosphate (R01068, EC 4.1.2.13). Catalysed by fructose-bisphosphate aldolase, class II: K2M58_03100, fba (K2M58_12180).
6) D-Fructose 1,6-bisphosphate => D-Fructose 6-phosphate. D-Fructose 1,6-bisphosphate + H2O <=> D-Fructose 6-phosphate + Orthophosphate (R00762, EC 3.1.3.11). Catalysed by fructose-1,6-bisphosphatase II: glpX (K2M58_03115), glpX (K2M58_12165).
7) D-Fructose 6-phosphate + D-Glyceraldehyde 3-phosphate <=> D-Erythrose 4-phosphate + D-Xylulose 5-phosphate (R01067, EC 2.2.1.1). Catalysed by transketolase: tkt (K2M58_03145).
8) D-Erythrose 4-phosphate + Glycerone phosphate => Sedoheptulose 1,7-bisphosphate. Sedoheptulose 1,7-bisphosphate <=> Glycerone phosphate + D-Erythrose 4-phosphate (R01829, EC 4.1.2.13). Catalysed by fructose-bisphosphate aldolase, class II: K2M58_03100, fba.
9) From the product of step 7: D-Erythrose 4-phosphate + D-Fructose 6-phosphate => Sedoheptulose 7-phosphate + D-Glyceraldehyde 3-phosphate. Sedoheptulose 7-phosphate + D-Glyceraldehyde 3-phosphate <=> D-Erythrose 4-phosphate + D-Fructose 6-phosphate (R08575, EC 2.2.1.2). Catalysed by transaldolase: fsa (K2M58_12175).
10) From the product of step 8: Sedoheptulose 1,7-bisphosphate => Sedoheptulose 7-phosphate. Reaction R01845. No gene is listed for this step.
11) Sedoheptulose 7-phosphate + D-Glyceraldehyde 3-phosphate <=> D-Ribose 5-phosphate + D-Xylulose 5-phosphate (R01641, EC 2.2.1.1). Catalysed by transketolase: tkt.
12) D-Ribose 5-phosphate <=> D-Ribulose 5-phosphate (R01056, EC 5.3.1.6). Catalysed by ribose 5-phosphate isomerase B: rpiB (K2M58_03035).
13) From the product of step 11: D-Xylulose 5-phosphate => D-Ribulose 5-phosphate. D-Ribulose 5-phosphate <=> D-Xylulose 5-phosphate (R01529, EC 5.1.3.1). Catalysed by ribulose-phosphate 3-epimerase: rpe (K2M58_03120), rpe (K2M58_06940).
14) D-Ribulose 5-phosphate => D-Ribulose 1,5-bisphosphate. ATP + D-Ribulose 5-phosphate <=> ADP + D-Ribulose 1,5-bisphosphate (R01523, EC 2.7.1.19). Catalysed by phosphoribulokinase: K2M58_03105.

Further reactions
  Oxaloacetate => (S)-Malate. (S)-Malate + NAD+ <=> Oxaloacetate + NADH + H+ (R00342, EC 1.1.1.37). Catalysed by malate dehydrogenase: mdh (K2M58_10240).
  Pyruvate => Phosphoenolpyruvate. ATP + Pyruvate + Orthophosphate <=> AMP + Phosphoenolpyruvate + Diphosphate (R00206, EC 2.7.9.1). Catalysed by pyruvate, orthophosphate dikinase: ppdK (K2M58_07770).

Modules complete in this genome
  Reductive pentose phosphate cycle (Calvin cycle) (M00165)
